A KEGG organism pathway
Organism: Streptomyces viridosporus (Prokaryotes > Bacteria > Actinomycetota > Streptomyces)
Derived from the reference map by orthology, which does not show that the pathway is active here.

Reactions:
L-Asparagine => L-Aspartate. L-Asparagine + H2O <=> L-Aspartate + Ammonia (R00485, EC 3.5.1.1). Catalysed by L-asparaginase: CP969_00395.
3-Cyano-L-alanine => gamma-Glutamyl-beta-cyanoalanine. 3-Cyano-L-alanine + L-Glutamate <=> gamma-Glutamyl-beta-cyanoalanine + H2O (R03970, EC 2.3.2.2). Catalysed by gamma-glutamyltranspeptidase / glutathione hydrolase: ggt (CP969_30635), CP969_30785.
3-Aminopropiononitrile => gamma-Glutamyl-beta-aminopropiononitrile. 3-Aminopropiononitrile + L-Glutamate <=> gamma-Glutamyl-beta-aminopropiononitrile + H2O (R03971, EC 2.3.2.2). Catalysed by gamma-glutamyltranspeptidase / glutathione hydrolase: ggt, CP969_30785.
Dhurrin => (S)-4-Hydroxymandelonitrile. Dhurrin + H2O <=> (S)-4-Hydroxymandelonitrile + beta-D-Glucose (R10035, EC 3.2.1.21). Catalysed by beta-glucosidase: CP969_27300; beta-glucosidase: CP969_31600, CP969_04400, CP969_13770, CP969_15095.
Glycine <=> L-Serine. 5,10-Methylenetetrahydrofolate + Glycine + H2O <=> Tetrahydrofolate + L-Serine (R00945, EC 2.1.2.1). Catalysed by glycine hydroxymethyltransferase: CP969_23855, CP969_25975, CP969_26445.
Prunasin => Mandelonitrile. Prunasin + H2O <=> Mandelonitrile + D-Glucose (R02558, EC 3.2.1.21). Catalysed by beta-glucosidase: CP969_27300; beta-glucosidase: CP969_31600, CP969_04400, CP969_13770, CP969_15095.
Amygdalin => Prunasin. Prunasin + D-Glucose <=> Amygdalin + H2O (R02985, EC 3.2.1.21). Catalysed by beta-glucosidase: CP969_27300; beta-glucosidase: CP969_31600, CP969_04400, CP969_13770, CP969_15095.
Lotaustralin => (2R)-2-Hydroxy-2-methylbutanenitrile. Lotaustralin + H2O <=> (2R)-2-Hydroxy-2-methylbutanenitrile + beta-D-Glucose (R10039, EC 3.2.1.21). Catalysed by beta-glucosidase: CP969_27300; beta-glucosidase: CP969_31600, CP969_04400, CP969_13770, CP969_15095.
Linamarin => Acetone cyanohydrin. Linamarin + H2O <=> Acetone cyanohydrin + beta-D-Glucose (R10040, EC 3.2.1.21). Catalysed by beta-glucosidase: CP969_27300; beta-glucosidase: CP969_31600, CP969_04400, CP969_13770, CP969_15095.

This pathway is Cyanoamino acid metabolism - Streptomyces viridosporus.
KEGG pathway svd00460
Class: Metabolism > Metabolism of other amino acids
